Glycine biosynthesis in Zoogloea ramigera

Class: Amino-acid biosynthesis. Proteins placed by automatic annotation (unreviewed entries).

Sub-pathway: glycine from L-serine
Step 1 of 1: glycine hydroxymethyltransferase (EC 2.1.2.1). Genes: glyA1 (ZRA01_28310, A0A4Y4CV31)
  (6R)-5,10-methylene-5,6,7,8-tetrahydrofolate + glycine + H2O = (6S)-5,6,7,8-tetrahydrofolate + L-serine [RHEA:15481]
